Glycerol degradation via glycerol kinase pathway in Parasphingopyxis lamellibrachiae

Class: Polyol metabolism. Proteins placed by automatic annotation (unreviewed entries).

Sub-pathway: sn-glycerol 3-phosphate from glycerol
Step 1 of 1: glycerol kinase (EC 2.7.1.30). Genes: glpK (DFR46_0194, A0A3D9FCB2)
  glycerol + ATP = sn-glycerol 3-phosphate + ADP + H(+) [RHEA:21644]
